Protein translocation > mitochondrion > outer mitochondrion membrane SAM insertion system > component Metaxin
Citrus clementina, MapMan bin assignment (PLAZA 5.0)

Identifier: 23.2.2.2
Parent bin: Protein translocation > mitochondrion > outer mitochondrion membrane SAM insertion system

Genes assigned to this bin (1):
- LOC18056046 (mitochondrial outer membrane import complex protein METAXIN)
